AGORA2 Gordonibacter pamelaeae ERR2221387, a genome-scale metabolic model of Gordonibacter pamelaeae ERR2221387: subsystems with one or two reactions
Reactions are grouped by the subsystem they have in other AGORA2 strains.

- L-arabinitol + NADP+ <-> L-arabinose + H+ + NADPH in the cytoplasm. L-arabinitol:NADP oxidoreductase (EC 1.1.1.21), encoded by ERR2221387.contigs.RAST.CDS.2039.
- H2O + 2 NAD+ + UDPglucose <-> 3 H+ + 2 NADH + UDP-D-glucuronate in the cytoplasm. UDPglucoseNAD+ oxidoreductase (EC 1.1.1.22), no gene assigned.
Subsystem: Pentose and glucuronate interconversions

- crotonoyl-CoA(4-) + H+ + NADH <-> Butanoyl-CoA + NAD+ in the cytoplasm. acyl-CoA dehydrogenase (butanoyl-CoA) (EC 1.3.8.1), encoded by ERR2221387.contigs.RAST.CDS.3230 or ERR2221387.contigs.RAST.CDS.664.
Subsystem: Butanoate metabolism

- acyl carrier protein + Acetyl-CoA <-> Acetyl-ACP + CoA in the cytoplasm. Acetyl Coenzyme A Acp Transacylase (EC 2.3.1.38), encoded by ERR2221387.contigs.RAST.CDS.1115 and ERR2221387.contigs.RAST.CDS.2453.
- acyl carrier protein + Malonyl-CoA <-> CoA + Malonyl-[acyl-carrier protein] in the cytoplasm. Malonyl Coenzyme A-Acp Transacylase (EC 2.3.1.85), encoded by ERR2221387.contigs.RAST.CDS.1113.
Subsystem: Fatty acid oxidation

- L-cysteinylglycine + H2O -> L-cysteine + Glycine in the cytoplasm. Alanyl Aminopeptidase (Cys-Gly) (EC 3.4.11.1, 3.4.11.2, 3.4.11.23, 3.4.13.-, 3.4.13.18), encoded by ERR2221387.contigs.RAST.CDS.2764 or ERR2221387.contigs.RAST.CDS.3464 or ERR2221387.contigs.RAST.CDS.2428 or ERR2221387.contigs.RAST.CDS.2267.
- L-cysteinylglycine + L-glutamate -> Reduced glutathione + H2O in the cytoplasm. Gamma-glutamyltransferase (EC 2.3.2.2), no gene assigned.
Subsystem: Glutathione metabolism

- Holocarboxylase (biotin covalent bound to Lys residue of apoC) + ATP + Bicarbonate -> ADP + Carboxybiotin-carboxyl-carrier protein + H+ + phosphate in the cytoplasm. biotin-carboxyl-carrier-protein:carbon-dioxide ligase (ADP-forming), encoded by ERR2221387.contigs.RAST.CDS.2564 and unknown gene and (ERR2221387.contigs.RAST.CDS.2672 or ERR2221387.contigs.RAST.CDS.792) and ERR2221387.contigs.RAST.CDS.791.
- S-Adenosyl-L-methionine + Dethiobiotin + Sulfur -> Biotin + 5-Deoxyadenosine + H+ + L-methionine in the cytoplasm. Biotin synthase (EC 2.8.1.6), encoded by ERR2221387.contigs.RAST.CDS.1474.
Subsystem: Biotin metabolism

- 2-Carboxy-2,5-dihydro-5-oxofuran-2-acetate + H+ -> 5-Oxo-4,5-dihydrofuran-2-acetate + CO2 in the cytoplasm. 4-carboxymuconolactone decarboxylase (EC 4.1.1.44), encoded by ERR2221387.contigs.RAST.CDS.998.
Subsystem: Benzoate degradation

- NG,NG-Dimethyl-L-arginine + H2O <-> L-citrulline + Dimethylamine in the cytoplasm. NG,NG-Dimethyl-L-arginine dimethylamidohydrolase (EC 3.5.3.18), encoded by ERR2221387.contigs.RAST.CDS.2466.
- H2O + Peptide-L-methionine + Oxidized thioredoxin <-> Peptide-L-methionine (R)-S-oxide + Reduced thioredoxin in the cytoplasm. Peptide-methionine thioredoxin-disulfide S-oxidoreductase, encoded by ERR2221387.contigs.RAST.CDS.1936.
Subsystem: Others

- D-Fructose 1-phosphate <-> Dihydroxyacetone phosphate + D-Glyceraldehyde in the cytoplasm. D-Fructose 1-Phosphate D-Glyceraldehyde-3-Phosphate-Lyase (EC 4.1.2.13), encoded by ERR2221387.contigs.RAST.CDS.1778.
- L-Rhamnulose 1-phosphate <-> Dihydroxyacetone phosphate + (S)-lactaldehyde in the cytoplasm. Rhamnulose-1-phosphate aldolase (EC 4.1.2.19), encoded by ERR2221387.contigs.RAST.CDS.3140.
Subsystem: Fructose and mannose metabolism

- dTTP + D-Glucose 1-phosphate + H+ -> dTDP-glucose(2-) + Diphosphate in the cytoplasm. Glucose-1-Phosphate Thymidylyltransferase (EC 2.7.7.24), encoded by ERR2221387.contigs.RAST.CDS.231.
- dTDP-glucose(2-) -> dTDP-4-dehydro-6-deoxy-alpha-D-glucose(2-) + H2O in the cytoplasm. DTDPglucose 4, 6-Dehydratase (EC 4.2.1.46), encoded by ERR2221387.contigs.RAST.CDS.228.
Subsystem: Nucleotide sugar metabolism

- D-Glucose 1-phosphate + H+ + UTP <-> Diphosphate + UDPglucose in the cytoplasm. UTP-Glucose-1-Phosphate Uridylyltransferase (EC 2.7.7.9), encoded by ERR2221387.contigs.RAST.CDS.2620.
- UDPglucose <-> UDP-D-galactose(2-) in the cytoplasm. UDPglucose 4-Epimerase (EC 5.1.3.2), encoded by ERR2221387.contigs.RAST.CDS.634 or ERR2221387.contigs.RAST.CDS.225.
Subsystem: Galactose metabolism

- L-Glutamyl-tRNA(Glu) + H+ + NADPH -> L-Glutamate 1-semialdehyde + NADP+ + tRNA (Glu) in the cytoplasm. glutamyl-tRNA reductase (EC 1.2.1.70), encoded by ERR2221387.contigs.RAST.CDS.2327.
- ATP + L-glutamate + tRNA (Glu) -> AMP + L-Glutamyl-tRNA(Glu) + Diphosphate in the cytoplasm. Glutamyl-tRNA synthetase (EC 6.1.1.17), encoded by ERR2221387.contigs.RAST.CDS.979.
Subsystem: tRNA Charging

- GTP + H2O -> 7,8-dihydroneopterin 3-triphosphate(4-) + Formate + H+ in the cytoplasm. GTP Cyclohydrolase I (EC 3.5.4.16), encoded by ERR2221387.contigs.RAST.CDS.537.
Subsystem: Tetrahydrobiopterin metabolism

- CO2 + H2O <-> H+ + Bicarbonate in the cytoplasm. Carboxylic Acid Dissociation (EC 4.2.1.1), encoded by ERR2221387.contigs.RAST.CDS.3005.
Subsystem: Miscellaneous

- H2O + Diphosphate -> H+ + 2 phosphate in the cytoplasm. Inorganic Diphosphatase (EC 3.6.1.1), encoded by ERR2221387.contigs.RAST.CDS.1560.
Subsystem: Oxidative phosphorylation

- ATP + H2O + Selenide -> AMP + phosphate + Selenophosphate in the cytoplasm. Selenophosphate Synthase (EC 2.7.9.3), encoded by ERR2221387.contigs.RAST.CDS.2062.
Subsystem: Selenoamino acid metabolism

- Hydrogen peroxide + Reduced thioredoxin -> 2 H2O + Oxidized thioredoxin in the cytoplasm. hydrogen peroxide reductase (thioredoxin) (EC 1.11.1.7), encoded by ERR2221387.contigs.RAST.CDS.1931.
- 2 Hydrogen peroxide -> 2 H2O + O2 in the cytoplasm. Hydrogen-Peroxide:Hydrogen-Peroxide Oxidoreductase Ec:1.11.1.6, encoded by ERR2221387.contigs.RAST.CDS.2878.
Subsystem: ROS detoxification

- H+ + NADPH + Oxidized thioredoxin <-> NADP+ + Reduced thioredoxin in the cytoplasm. Thioredoxin reductase (EC 1.8.1.9), encoded by ERR2221387.contigs.RAST.CDS.1942 or ERR2221387.contigs.RAST.CDS.961.
Subsystem: Sulfur metabolism